L-asparagine biosynthesis in Hymenobacter mucosus

Class: Amino-acid biosynthesis. Proteins placed by automatic annotation (unreviewed entries).

Sub-pathway: L-asparagine from L-aspartate (ammonia route)
Step 1 of 1: aspartate--ammonia ligase (EC 6.3.1.1). Genes: asnA (SAMN06269173_104310, A0A238XRR8)
  L-aspartate + NH4(+) + ATP = L-asparagine + AMP + diphosphate + H(+) [RHEA:11372]
